L-methionine biosynthesis via salvage pathway in Magnetospirillum gryphiswaldense MSR-1

Class: Amino-acid biosynthesis. Proteins placed by automatic annotation (unreviewed entries).

Sub-pathway: S-methyl-5-thio-alpha-D-ribose 1-phosphate from S-methyl-5'-thioadenosine (phosphorylase route)
Step 1 of 1: S-methyl-5'-thioadenosine phosphorylase (EC 2.4.2.28). Genes: mtnP (MGMSRv2__2834, V6F3L9)
  S-methyl-5'-thioadenosine + phosphate = 5-(methylsulfanyl)-alpha-D-ribose 1-phosphate + adenine [RHEA:11852]
